Organism: Sediminihabitans luteus. Proteins placed by automatic annotation (unreviewed entries).

Member: D-alanine--D-alanine ligase (EC 6.3.2.4). Genes: ddl (CLV28_1287, A0A2M9CPI7)
  2 D-alanine + ATP = D-alanyl-D-alanine + ADP + phosphate + H(+) [RHEA:11224]
Member: UDP-N-acetylmuramate dehydrogenase (EC 1.3.1.98). Genes: murB (CLV28_0506, A0A2M9CZF4)
  UDP-N-acetyl-alpha-D-muramate + NADP(+) = UDP-N-acetyl-3-O-(1-carboxyvinyl)-alpha-D-glucosamine + NADPH + H(+) [RHEA:12248]
Member: glutamate racemase (EC 5.1.1.3). Genes: murI (CLV28_0112, A0A2M9CY94)
  L-glutamate = D-glutamate [RHEA:12813]
Member: UDP-N-acetylmuramoyl-L-alanine--D-glutamate ligase (EC 6.3.2.9). Genes: murD (CLV28_2891, A0A2M9CCQ1)
  UDP-N-acetyl-alpha-D-muramoyl-L-alanine + D-glutamate + ATP = UDP-N-acetyl-alpha-D-muramoyl-L-alanyl-D-glutamate + ADP + phosphate + H(+) [RHEA:16429]
Member: UDP-N-acetylglucosamine 1-carboxyvinyltransferase (EC 2.5.1.7). Genes: murA (CLV28_1281, A0A2M9CPH5)
  phosphoenolpyruvate + UDP-N-acetyl-alpha-D-glucosamine = UDP-N-acetyl-3-O-(1-carboxyvinyl)-alpha-D-glucosamine + phosphate [RHEA:18681]
Member: UDP-N-acetylmuramate--L-alanine ligase (EC 6.3.2.8). Genes: murC (CLV28_2894, A0A2M9CCJ6)
  UDP-N-acetyl-alpha-D-muramate + L-alanine + ATP = UDP-N-acetyl-alpha-D-muramoyl-L-alanine + ADP + phosphate + H(+) [RHEA:23372]
Member: UDP-N-acetylmuramoyl-tripeptide--D-alanyl-D-alanine ligase (EC 6.3.2.10). Genes: murF (CLV28_2889, A0A2M9CCK8)
  D-alanyl-D-alanine + UDP-N-acetyl-alpha-D-muramoyl-L-alanyl-gamma-D-glutamyl-meso-2,6-diaminopimelate + ATP = UDP-N-acetyl-alpha-D-muramoyl-L-alanyl-gamma-D-glutamyl-meso-2,6-diaminopimeloyl-D-alanyl-D-alanine + ADP + phosphate + H(+) [RHEA:28374]
Member: phospho-N-acetylmuramoyl-pentapeptide-transferase (EC 2.7.8.13). Genes: mraY (CLV28_2890, A0A2M9CCK1)
  UDP-N-acetyl-alpha-D-muramoyl-L-alanyl-gamma-D-glutamyl-meso-2,6-diaminopimeloyl-D-alanyl-D-alanine + di-trans,octa-cis-undecaprenyl phosphate = di-trans,octa-cis-undecaprenyl diphospho-N-acetyl-alpha-D-muramoyl-L-alanyl-D-glutamyl-meso-2,6-diaminopimeloyl-D-alanyl-D-alanine + UMP [RHEA:28386]
Member: undecaprenyldiphospho-muramoylpentapeptide beta-N-acetylglucosaminyltransferase (EC 2.4.1.227). Genes: murG (CLV28_2893, A0A2M9CCP8)
  di-trans,octa-cis-undecaprenyl diphospho-N-acetyl-alpha-D-muramoyl-L-alanyl-D-glutamyl-meso-2,6-diaminopimeloyl-D-alanyl-D-alanine + UDP-N-acetyl-alpha-D-glucosamine = di-trans,octa-cis-undecaprenyl diphospho-[N-acetyl-alpha-D-glucosaminyl-(1->4)]-N-acetyl-alpha-D-muramoyl-L-alanyl-D-glutamyl-meso-2,6-diaminopimeloyl-D-alanyl-D-alanine + UDP + H(+) [RHEA:31227]
Other members. Genes: murE (CLV28_2888, A0A2M9CCK2), CLV28_0505 (A0A2M9CZE0)

Pathway: peptidoglycan biosynthesis (cell wall biogenesis) in Sediminihabitans luteus.
